Pathway: Glyoxylate and dicarboxylate metabolism - Mesotoga prima
KEGG pathway mpg00630
Organism: Mesotoga prima (Prokaryotes > Bacteria > Thermotogota > Mesotoga)
Projected from a reference pathway through KEGG orthologs, so not all of it need apply to this organism.
Class: Metabolism > Carbohydrate metabolism

Propanoyl-CoA metabolism, propanoyl-CoA => succinyl-CoA (module M00741, partly present)
1. Propanoyl-CoA => (S)-Methylmalonyl-CoA. Reaction R01859. No gene is listed for this step.
2. (S)-Methylmalonyl-CoA => (R)-Methylmalonyl-CoA. (R)-Methylmalonyl-CoA <=> (S)-Methylmalonyl-CoA (R02765, EC 5.1.99.1). Catalysed by methylmalonyl-CoA/ethylmalonyl-CoA epimerase: Theba_1497.
3. (R)-Methylmalonyl-CoA <=> Succinyl-CoA (R00833, EC 5.4.99.2). Catalysed by methylmalonyl-CoA mutase, N-terminal domain: Theba_1494; methylmalonyl-CoA mutase, C-terminal domain: Theba_1495.

Further reactions
  Acetyl-CoA => Acetoacetyl-CoA. 2 Acetyl-CoA <=> CoA + Acetoacetyl-CoA (R00238, EC 2.3.1.9). Catalysed by acetyl-CoA C-acetyltransferase: Theba_1404.
  (R)-3-Hydroxybutanoyl-CoA => Crotonoyl-CoA. (R)-3-Hydroxybutanoyl-CoA <=> Crotonoyl-CoA + H2O (R03027, EC 4.2.1.55). Catalysed by 3-hydroxybutyryl-CoA dehydratase: Theba_2110.
  (2S)-Ethylmalonyl-CoA <=> (2R)-Ethylmalonyl-CoA (R09979, EC 5.1.99.1). Catalysed by methylmalonyl-CoA/ethylmalonyl-CoA epimerase: Theba_1497.
  Hydrogen peroxide => Oxygen. 2 Hydrogen peroxide <=> Oxygen + 2 H2O (R00009, EC 1.11.1.6). Catalysed by catalase: Theba_0075.
  Glyoxylate + L-Glutamate => 2-Oxoglutarate + Glycine. Glycine + 2-Oxoglutarate <=> Glyoxylate + L-Glutamate (R00372, EC 2.6.1.-). Catalysed by 2-aminoadipate transaminase: Theba_1373.
  Glyoxylate => Glycine. L-Alanine + Glyoxylate <=> Pyruvate + Glycine (R00369, EC 2.6.1.-). Catalysed by 2-aminoadipate transaminase: Theba_1373.
  Glycine => L-Serine. 5,10-Methylenetetrahydrofolate + Glycine + H2O <=> Tetrahydrofolate + L-Serine (R00945, EC 2.1.2.1). Catalysed by glycine hydroxymethyltransferase: Theba_0279.
  Hydroxypyruvate => D-Glycerate. D-Glycerate + NAD+ <=> Hydroxypyruvate + NADH + H+ (R01388, EC 1.1.1.26, 1.1.1.81). Catalysed by glyoxylate reductase: Theba_2066; hydroxypyruvate reductase: Theba_2734.
  Hydroxypyruvate => D-Glycerate. D-Glycerate + NADP+ <=> Hydroxypyruvate + NADPH + H+ (R01392, EC 1.1.1.81). Catalysed by hydroxypyruvate reductase: Theba_2734.
  Glycine => Ammonia. Glycine + Tetrahydrofolate + NAD+ <=> 5,10-Methylenetetrahydrofolate + Ammonia + CO2 + NADH + H+ (R01221, EC 1.4.1.27). Catalysed by glycine cleavage system P protein (glycine dehydrogenase) subunit 1: Theba_2212; glycine cleavage system P protein (glycine dehydrogenase) subunit 2: Theba_2211; dihydrolipoyl dehydrogenase: Theba_0608; glycine cleavage system T protein (aminomethyltransferase): Theba_2214; glycine cleavage system H protein: Theba_2213.
  Glycolate <=> Glyoxylate. Glycolate + NAD+ <=> Glyoxylate + NADH + H+ (R00717, EC 1.1.1.26). Catalysed by glyoxylate reductase: Theba_2066.
  L-Glutamate => L-Glutamine. ATP + L-Glutamate + Ammonia <=> ADP + Orthophosphate + L-Glutamine (R00253, EC 6.3.1.2). Catalysed by glutamine synthetase: Theba_0049.
  D-Glycerate => 2-Phospho-D-glycerate. D-Glycerate + ATP <=> 2-Phospho-D-glycerate + ADP (R08572, EC 2.7.1.165). Catalysed by glycerate 2-kinase: Theba_0969.
  4-Hydroxy-2-oxoglutarate <=> Pyruvate + Glyoxylate (R00470, EC 4.1.3.42). Catalysed by 2-dehydro-3-deoxyphosphogluconate aldolase / (4S)-4-hydroxy-2-oxoglutarate aldolase: Theba_1784, Theba_1791.
  N-Formylderivatives => Formate. L-Formylkynurenine + H2O <=> Formate + L-Kynurenine (R01959, EC 3.5.1.9). Catalysed by arylformamidase: Theba_1320.

Compounds on the reference map, across all species
Oxygen; CO2; Ammonia; Pyruvate; Acetyl-CoA; L-Glutamate; 2-Oxoglutarate; Hydrogen peroxide; Oxaloacetate; Glycine; Succinate; Glyoxylate; Formate; L-Glutamine; L-Serine; Succinyl-CoA; Propanoyl-CoA; Butanoyl-CoA; (S)-Malate; Citrate; Glycolate; Hydroxypyruvate; 3-Phospho-D-glycerate; Oxalate; D-Glycerate; Glycolaldehyde; Isocitrate; Oxalyl-CoA; Acetoacetyl-CoA; cis-Aconitate; meso-Tartaric acid; 2-Phospho-D-glycerate; (S)-Methylmalonyl-CoA; Formyl-CoA; Crotonoyl-CoA; Pentanoyl-CoA; (R,R)-Tartaric acid; Dihydroxyfumarate; 2-Phosphoglycolate; 4-Hydroxy-2-oxoglutarate; 2-Hydroxy-3-oxopropanoate; D-Ribulose 1,5-bisphosphate; (R)-Methylmalonyl-CoA; Ethylene glycol; Mesaconate; 3-Ethylmalate; 3-Oxalomalate; 3-Propylmalate; Formyl phosphate; 2-Hydroxy-3-oxoadipate; 2-Hydroxy-3-oxosuccinate; trans-2,3-Epoxysuccinate; (R)-3-Hydroxybutanoyl-CoA; L-threo-3-Methylaspartate; L-Malyl-CoA; L-erythro-3-Methylmalyl-CoA; 2-Methylfumaryl-CoA; N-Formylderivatives; (2S)-Ethylmalonyl-CoA; (2S)-Methylsuccinyl-CoA; (2R)-Ethylmalonyl-CoA

Modules complete in this genome
  Glycine cleavage system (M00621)
